Glycerophospholipid metabolism in Sagittula stellata E-37

Class: Membrane lipid metabolism. Proteins placed by automatic annotation (unreviewed entries).

Member: glycerol-3-phosphate dehydrogenase [NAD(P)(+)] (EC 1.1.1.94); glycerol-3-phosphate dehydrogenase (NAD(+)) (EC 1.1.1.8). Genes: gpsA (SSE37_12431, A3K6M5), gpsA (SSE37_17830, A3K8T9)
  sn-glycerol 3-phosphate + NAD(+) = dihydroxyacetone phosphate + NADH + H(+) [RHEA:11092]
  sn-glycerol 3-phosphate + NADP(+) = dihydroxyacetone phosphate + NADPH + H(+) [RHEA:11096]
